Glycerol degradation via glycerol kinase pathway in Marispirochaeta aestuarii

Class: Polyol metabolism. Proteins placed by automatic annotation (unreviewed entries).

Sub-pathway: sn-glycerol 3-phosphate from glycerol
Step 1 of 1: glycerol kinase (EC 2.7.1.30). Genes: glpK (B4O97_05435, A0A1Y1S077)
  glycerol + ATP = sn-glycerol 3-phosphate + ADP + H(+) [RHEA:21644]
